A KEGG organism pathway
Organism: Microtus oregoni (creeping vole) (Eukaryotes > Animals > Mammals > Rodents)
The steps and any description are KEGG's general ones. This genome's genes are matched to them by orthology.

Interactions and regulation (reference wiring, genes placed by orthology)
Key: -> activation, -| inhibition, => induced expression, =| repressed expression, --- binding, -+- dissociation, ..> indirect effect, -/- lost interaction, ... state change.
Egf group (Egf, Pdgfa, Pdgfb, Pdgfd, Pdgfc) -> Egfr group (Egfr, Pdgfra, Pdgfrb, 121445248 [PDGFRB])
Egfr group -> Grb2/121463365 [GRB2]; Pik3ca group (Pik3ca, Pik3cb, Pik3r1, Pik3r2, 121441780 [PIK3CA_B_D], 121448116 [PIK3CA_B_D], 121448002 [PIK3R1_2_3])
Grb2/121463365 [GRB2] -> Sos1/Sos2
Sos1/Sos2 -> Hras/Kras/Nras
Hras/Kras/Nras -> Raf1; Ralgds
Hras/Kras/Nras -> Pld1/Pld2; Plcg1 (indirect effect)
Raf1 -> Pld1/Pld2; Chka/Chkb (indirect effect)
Raf1 -> Map2k1/Map2k2 (phosphorylation)
Map2k1/Map2k2 -> Mapk3/Mapk1 (phosphorylation)
Mapk3/Mapk1 -| Pcyt1b/Pcyt1a (phosphorylation)
Mapk3/Mapk1 => Pla2g4c group (Pla2g4c, Pla2g4a, Pla2g4f, Pla2g4d, Pla2g4e, 121465529 [PLA2G4])
Ralgds -> Mapk10/Mapk8/Mapk9
Ralgds -> Pld1/Pld2; Chka/Chkb (indirect effect)
Mapk10/Mapk8/Mapk9 -| Pcyt1b/Pcyt1a (phosphorylation)
Mapk10/Mapk8/Mapk9 => Pla2g4c group
Pik3ca group -> Phosphatidylinositol-3,4,5-trisphosphate
Pik3ca group -> Chka/Chkb; Pld1/Pld2 (indirect effect)
Phosphatidylinositol-3,4,5-trisphosphate -> Pdpk1
Pdpk1 -> Akt1/Akt3/Akt2
Akt1/Akt3/Akt2 -| Tsc1/Tsc2 (phosphorylation)
Rheb -> Mtor/121448014 [MTOR]
Mtor/121448014 [MTOR] -> Rps6kb2/Rps6kb1 (phosphorylation)
Mtor/121448014 [MTOR] -| Eif4ebp1 (phosphorylation)
121444220 [SP1]/121459388 [SP1] -> Slc5a7 group (Slc5a7, Slc44a4, Slc44a5, Slc44a2, Slc44a3, Slc22a1, Slc22a3, Slc22a4, 121466558 [SLC22A2], 121457017 [SLC22A4_5_21], 121457019 [SLC22A4_5_21]) (indirect effect)
Hif1a -> Chka/Chkb (indirect effect)
Phosphatidate -> Raf1; Mtor/121448014 [MTOR]; Pip5k1b group (Pip5k1b, Pip5k1c, 121437835 [PIP5K], 121450461 [PIP5K]); Rac1 group (Rac1, Rac2, 121444055 [RAC3], 121444624 [RAC3])
Rac1 group -> Wasf1/Wasf2/Wasf3 (indirect effect)
Pip5k1b group -> 121442572 [WAS]/121442675 [WAS] (indirect effect)
Jun/Fos -> Chka/Chkb (indirect effect)
121444220 [SP1]/121459388 [SP1] -> Pld1/Pld2 (indirect effect)
121444220 [SP1]/121459388 [SP1] -> Pcyt1b/Pcyt1a (indirect effect)
Diacylglycerol -> Prkca/Prkcb/Prkcg

Genes
121437835: phosphatidylinositol 4-phosphate 5-kinase type-1 alpha isoform X1 [K00889; EC 2.7.1.68]
121450461: phosphatidylinositol 4-phosphate 5-kinase type-1 alpha isoform X1 [K00889; EC 2.7.1.68]
Pip5k1b (121453833): phosphatidylinositol 4-phosphate 5-kinase type-1 beta [K00889; EC 2.7.1.68]
Pip5k1c (121459372): phosphatidylinositol 4-phosphate 5-kinase type-1 gamma isoform X1 [K00889; EC 2.7.1.68]
Dgkq (121433569): diacylglycerol kinase theta isoform X1 [K00901; EC 2.7.1.107]
Dgkz (121437615): diacylglycerol kinase zeta isoform X1 [K00901; EC 2.7.1.107]
Dgkk (121444346): diacylglycerol kinase kappa [K00901; EC 2.7.1.107]
Dgkd (121446912): diacylglycerol kinase delta isoform X1 [K00901; EC 2.7.1.107]
Dgkb (121452297): diacylglycerol kinase beta isoform X1 [K00901; EC 2.7.1.107]
Dgke (121456293): diacylglycerol kinase epsilon [K00901; EC 2.7.1.107]
Dgka (121457422): diacylglycerol kinase alpha isoform X1 [K00901; EC 2.7.1.107]
Dgkh (121461552): diacylglycerol kinase eta isoform X1 [K00901; EC 2.7.1.107]
Dgki (121463482): diacylglycerol kinase iota isoform X1 [K00901; EC 2.7.1.107]
Dgkg (121464889): diacylglycerol kinase gamma isoform X1 [K00901; EC 2.7.1.107]
121441780: phosphatidylinositol 4,5-bisphosphate 3-kinase catalytic subunit delta isoform-like [K00922; EC 2.7.1.153]
121448116: phosphatidylinositol 4,5-bisphosphate 3-kinase catalytic subunit delta isoform isoform X1 [K00922; EC 2.7.1.153]
Pik3ca (121453059): phosphatidylinositol 4,5-bisphosphate 3-kinase catalytic subunit alpha isoform [K00922; EC 2.7.1.153]
Pik3cb (121464321): phosphatidylinositol 4,5-bisphosphate 3-kinase catalytic subunit beta isoform isoform X1 [K00922; EC 2.7.1.153]
Pcyt1b (121445486): choline-phosphate cytidylyltransferase [K00968; EC 2.7.7.15]
Pcyt1a (121461702): choline-phosphate cytidylyltransferase [K00968; EC 2.7.7.15]
Chpt1 (121457902): diacylglycerol cholinephosphotransferase [K00994; EC 2.7.8.2]
Plpp3 (121448357): phospholipid phosphatase 3 [K01080; EC 3.1.3.4, 3.1.3.113, 3.1.3.114, 3.1.3.115]
Plpp1 (121455811): phospholipid phosphatase 1 isoform X1 [K01080; EC 3.1.3.4, 3.1.3.113, 3.1.3.114, 3.1.3.115]
Plpp2 (121459445): LOW QUALITY PROTEIN: phospholipid phosphatase 2 [K01080; EC 3.1.3.4, 3.1.3.113, 3.1.3.114, 3.1.3.115]
Pld1 (121452721): phospholipase D1 isoform X1 [K01115; EC 3.1.4.4]
Pld2 (121456999): phospholipase D2 isoform X1 [K01115; EC 3.1.4.4]
Plcg1 (121460138): 1-phosphatidylinositol 4,5-bisphosphate phosphodiesterase gamma-1 isoform X1 [K01116; EC 3.1.4.11]
121448002: phosphatidylinositol 3-kinase regulatory subunit gamma isoform X1 [K02649]
Pik3r1 (121455952): phosphatidylinositol 3-kinase regulatory subunit alpha isoform X1 [K02649]
Pik3r2 (121462841): phosphatidylinositol 3-kinase regulatory subunit beta [K02649]
Prkca (121436286): protein kinase C alpha type [K02677; EC 2.7.11.13]
Hras (121458090): GTPase HRas [K02833]
Sos1 (121432861): son of sevenless homolog 1 isoform X1 [K03099]
Sos2 (121452307): son of sevenless homolog 2 isoform X1 [K03099]
Egf (121466544): pro-epidermal growth factor [K04357]
Pdgfa (121446311): platelet-derived growth factor subunit A [K04359]
Egfr (121459895): epidermal growth factor receptor isoform X1 [K04361; EC 2.7.10.1]
Pdgfra (121460639): platelet-derived growth factor receptor alpha [K04363; EC 2.7.10.1]
Grb2 (121436142): growth factor receptor-bound protein 2 [K04364]
121463365: growth factor receptor-bound protein 2-like [K04364]
Raf1 (121443425): RAF proto-oncogene serine/threonine-protein kinase isoform X1 [K04366; EC 2.7.11.1]
Map2k1 (121466018): dual specificity mitogen-activated protein kinase kinase 1 [K04368; EC 2.7.12.2]
Map2k2 (121459389): dual specificity mitogen-activated protein kinase kinase 2 [K04369; EC 2.7.12.2]
Mapk3 (121458143): mitogen-activated protein kinase 3 [K04371; EC 2.7.11.24]
Mapk1 (121464725): mitogen-activated protein kinase 1 [K04371; EC 2.7.11.24]
Fos (121452580): proto-oncogene c-Fos [K04379]
Rac1 (121464919): ras-related C3 botulinum toxin substrate 1 [K04392]
Mapk10 (121440925): mitogen-activated protein kinase 10 isoform X1 [K04440; EC 2.7.11.24]
Mapk8 (121455025): mitogen-activated protein kinase 8 isoform X1 [K04440; EC 2.7.11.24]
Mapk9 (121456117): mitogen-activated protein kinase 9 isoform X1 [K04440; EC 2.7.11.24]
Jun (121448148): transcription factor AP-1 [K04448]
Akt1 (121434429): RAC-alpha serine/threonine-protein kinase [K04456; EC 2.7.11.1]
Akt3 (121435875): RAC-gamma serine/threonine-protein kinase isoform X1 [K04456; EC 2.7.11.1]
Akt2 (121449224): RAC-beta serine/threonine-protein kinase isoform X1 [K04456; EC 2.7.11.1]
121444220: transcription factor Sp1 [K04684]
121459388: transcription factor Sp1-like [K04684]
Rps6kb2 (121454174): ribosomal protein S6 kinase beta-2 isoform X1 [K04688; EC 2.7.11.1]
Rps6kb1 (121457121): ribosomal protein S6 kinase beta-1 isoform X1 [K04688; EC 2.7.11.1]
Pdgfrb (121440622): platelet-derived growth factor receptor beta isoform X1 [K05089; EC 2.7.10.1]
121445248: platelet-derived growth factor receptor beta isoform X1 [K05089; EC 2.7.10.1]
Pdgfd (121451729): platelet derived growth factor C/D [K05450]
Pdgfc (121452866): platelet derived growth factor C/D [K05450]
121442572: wiskott-Aldrich syndrome protein homolog [K05747]
121442675: LOW QUALITY PROTEIN: wiskott-Aldrich syndrome protein homolog [K05747]
Wasf2 (121448124): wiskott-Aldrich syndrome protein family member 2 [K05748]
Wasf1 (121449617): wiskott-Aldrich syndrome protein family member 1 isoform X1 [K05753]
Wasf3 (121464989): wiskott-Aldrich syndrome protein family member 3 isoform X1 [K06083]
121451912: lysophospholipase I [K06128; EC 3.1.1.5]
Pdpk1 (121463628): 3-phosphoinositide-dependent protein kinase 1 [K06276; EC 2.7.11.1]
Mtor (121441746): serine/threonine-protein kinase mTOR [K07203; EC 2.7.11.1]
121448014: serine/threonine-protein kinase mTOR [K07203; EC 2.7.11.1]
Eif4ebp1 (121462285): eukaryotic translation initiation factor 4E-binding protein 1 [K07205]
Tsc1 (121462616): hamartin isoform X1 [K07206]
Tsc2 (121463682): tuberin isoform X1 [K07207]
Rheb (121439898): GTP-binding protein Rheb [K07208]
Kras (121466497): GTPase KRas isoform X1 [K07827]
Nras (121437938): GTPase NRas [K07828]
Rac2 (121461239): ras-related C3 botulinum toxin substrate 2 [K07860]
121444055: Ras-related C3 botulinum toxin substrate 3 [K07861]
121444624: Ras-related C3 botulinum toxin substrate 3 [K07861]
Slc22a1 (121466473): MFS transporter, OCT family, solute carrier family 22 (organic cation transporter), member 1 [K08198]
121466558: MFS transporter, OCT family, solute carrier family 22 (organic cation transporter), member 2 [K08199]
Slc22a3 (121466440): MFS transporter, OCT family, solute carrier family 22 (organic cation transporter), member 3 [K08200]
121457017: MFS transporter, OCT family, solute carrier family 22 (organic cation transporter), member 4/5/21 [K08202]
Slc22a4 (121457018): MFS transporter, OCT family, solute carrier family 22 (organic cation transporter), member 4/5/21 [K08202]
121457019: MFS transporter, OCT family, solute carrier family 22 (organic cation transporter), member 4/5/21 [K08202]
Hif1a (121452243): hypoxia-inducible factor 1-alpha isoform X1 [K08268]
Ralgds (121462907): ral guanine nucleotide dissociation stimulator [K08732]
Chka (121453983): choline/ethanolamine kinase [K14156; EC 2.7.1.32, 2.7.1.82]
Chkb (121461261): choline/ethanolamine kinase [K14156; EC 2.7.1.32, 2.7.1.82]
Slc5a7 (121450989): solute carrier family 5 (high affinity choline transporter), member 7 [K14387]
Slc44a3 (121448173): solute carrier family 44 (choline transporter-like protein), member 3 [K15282]
Slc44a4 (121435240): choline transporter-like protein 4 [K15377]
Slc44a5 (121446969): choline transporter-like protein 5 isoform X1 [K15377]
Slc44a2 (121451775): choline transporter-like protein 2 isoform X1 [K15377]
Pla2g4c (121449910): cytosolic phospholipase A2 gamma [K16342; EC 3.1.1.4]
Pla2g4a (121455158): cytosolic phospholipase A2 [K16342; EC 3.1.1.4]
121465529: cytosolic phospholipase A2 [K16342; EC 3.1.1.4]
Pla2g4f (121465746): cytosolic phospholipase A2 zeta isoform X1 [K16342; EC 3.1.1.4]
Pla2g4d (121465816): cytosolic phospholipase A2 delta [K16342; EC 3.1.1.4]
Pla2g4e (121465889): cytosolic phospholipase A2 epsilon isoform X1 [K16342; EC 3.1.1.4]
Pdgfb (121461545): platelet-derived growth factor subunit B [K17386]
Gpcpd1 (121460172): glycerophosphocholine phosphodiesterase GPCPD1 [K18695; EC 3.1.4.2]
Prkcb (121458065): protein kinase C beta type [K19662; EC 2.7.11.13]
Prkcg (121449728): protein kinase C gamma type [K19663; EC 2.7.11.13]

The pathway described above: Choline metabolism in cancer - Microtus oregoni (creeping vole)
KEGG pathway morg05231
Class: Human Diseases > Cancer: overview

Abnormal choline metabolism is emerging as a metabolic hallmark that is associated with oncogenesis and tumour progression. Following transformation, oncogenic signalling via pathways such as the RAS and PI3K-AKT pathways, and transcription factors associated with oncogenesis such as hypoxia-inducible factor 1 (HIF1) mediate overexpression and activation of choline cycle enzymes, which causes increased levels of choline-containing precursors and breakdown products of membrane phospholipids. These products of choline phospholipid metabolism, such as phosphocholine (PCho), diacylglycerol (DAG) and phosphatidic acid, may function as second messengers that are essential for the mitogenic activity of growth factors, particularly in the activation of the ras-raf-1-MAPK cascade and protein kinase C pathway.
